Organism: Vibrio tapetis subsp. tapetis. Proteins placed by automatic annotation (unreviewed entries).

Member: enoyl-CoA hydratase (EC 4.2.1.17); 3-hydroxyacyl-CoA dehydrogenase (EC 1.1.1.35); 3-hydroxybutyryl-CoA epimerase (EC 5.1.2.3). Genes: yfcX (VTAP4600_A2181, A0A2N8ZE53)
  a (3S)-3-hydroxyacyl-CoA = a (2E)-enoyl-CoA + H2O [RHEA:16105]
  a (3S)-3-hydroxyacyl-CoA + NAD(+) = a 3-oxoacyl-CoA + NADH + H(+) [RHEA:22432]
  a 4-saturated-(3S)-3-hydroxyacyl-CoA = a (3E)-enoyl-CoA + H2O [RHEA:20724]
  (3S)-3-hydroxybutanoyl-CoA = (3R)-3-hydroxybutanoyl-CoA [RHEA:21760]
Member: enoyl-CoA hydratase (EC 4.2.1.17); 3-hydroxyacyl-CoA dehydrogenase (EC 1.1.1.35); 3-hydroxybutyryl-CoA epimerase (EC 5.1.2.3); Delta(3)-Delta(2)-enoyl-CoA isomerase (EC 5.3.3.8). Genes: fadB (VTAP4600_A3245, A0A2N8ZH51)
  a (3S)-3-hydroxyacyl-CoA = a (2E)-enoyl-CoA + H2O [RHEA:16105]
  a (3S)-3-hydroxyacyl-CoA + NAD(+) = a 3-oxoacyl-CoA + NADH + H(+) [RHEA:22432]
  a 4-saturated-(3S)-3-hydroxyacyl-CoA = a (3E)-enoyl-CoA + H2O [RHEA:20724]
  (3S)-3-hydroxybutanoyl-CoA = (3R)-3-hydroxybutanoyl-CoA [RHEA:21760]
  a (3E)-enoyl-CoA = a 4-saturated (2E)-enoyl-CoA [RHEA:45228]
  a (3Z)-enoyl-CoA = a 4-saturated (2E)-enoyl-CoA [RHEA:45900]
Member: long-chain-acyl-CoA dehydrogenase (EC 1.3.8.8); medium-chain acyl-CoA dehydrogenase (EC 1.3.8.7). Genes: fadE (VTAP4600_A0885, A0A2N8ZAD0), fadE (VTAP4600_A2315, A0A2N8ZEE8)
  a long-chain 2,3-saturated fatty acyl-CoA + oxidized [electron-transfer flavoprotein] + H(+) = a long-chain (2E)-enoyl-CoA + reduced [electron-transfer flavoprotein] [RHEA:17721]
  a medium-chain 2,3-saturated fatty acyl-CoA + oxidized [electron-transfer flavoprotein] + H(+) = a medium-chain (2E)-enoyl-CoA + reduced [electron-transfer flavoprotein] [RHEA:14477]
Member: acetyl-CoA C-acyltransferase (EC 2.3.1.16). Genes: yfcY (VTAP4600_A2182, A0A2N8ZE23), fadA (VTAP4600_A3246, A0A2N8ZH35)
  an acyl-CoA + acetyl-CoA = a 3-oxoacyl-CoA + CoA [RHEA:21564]

Pathway: fatty acid beta-oxidation (lipid metabolism) in Vibrio tapetis subsp. tapetis.
